# Polyamine metabolism > polyamine degradation

Organism: Spirodela polyrhiza
Source: MapMan bin assignment (MapMan store resource 545)

Polyamine metabolism > polyamine degradation > FAD-dependent polyamine oxidase activities (6):
- spipo8g0028100
- spipo2g0090400
- spipo2g0090100
- spipo2g0075000
- spipo1g0050300
- spipo2g0074900

Identifier: 8.5
Parent bin: Polyamine metabolism
Child terms with annotated genes: Polyamine metabolism > polyamine degradation > FAD-dependent polyamine oxidase activities (6)
